Organism: Treponema peruense. Proteins placed by automatic annotation (unreviewed entries).

Other members. Genes: IWA51_04045 (A0A7T3REX8)

Pathway: L-arabinan degradation (glycan metabolism) in Treponema peruense.
